L-valine biosynthesis in Bifidobacterium felsineum

Class: Amino-acid biosynthesis. Proteins placed by automatic annotation (unreviewed entries).

Sub-pathway: L-valine from pyruvate
Step 1 of 4: acetolactate synthase (EC 2.2.1.6). Genes: CSQ86_08090 (A0A2M9HIM0), CSQ86_08095 (A0A2M9HIM9)
  2 pyruvate + H(+) = (2S)-2-acetolactate + CO2 [RHEA:25249]
Step 2 of 4: ketol-acid reductoisomerase (NADP(+)) (EC 1.1.1.86); ketol-acid reductoisomerase [NAD(P)(+)] (EC 1.1.1.383). Genes: ilvC (CSQ86_00755, A0A2M9HLF7), ilvC (CSQ86_00760, A0A2M9HLJ6)
  (2R)-2,3-dihydroxy-3-methylbutanoate + NADP(+) = (2S)-2-acetolactate + NADPH + H(+) [RHEA:22068]
  (2R,3R)-2,3-dihydroxy-3-methylpentanoate + NADP(+) = (S)-2-ethyl-2-hydroxy-3-oxobutanoate + NADPH + H(+) [RHEA:13493]
Step 3 of 4: dihydroxy-acid dehydratase (EC 4.2.1.9). Genes: ilvD (CSQ86_03100, A0A2M9HMI2)
  (2R,3R)-2,3-dihydroxy-3-methylpentanoate = (S)-3-methyl-2-oxopentanoate + H2O [RHEA:27694]
  (2R)-2,3-dihydroxy-3-methylbutanoate = 3-methyl-2-oxobutanoate + H2O [RHEA:24809]
Step 4 of 4: branched-chain-amino-acid transaminase (EC 2.6.1.42). Genes: CSQ86_05445 (A0A2M9HKI3)
  L-leucine + 2-oxoglutarate = 4-methyl-2-oxopentanoate + L-glutamate [RHEA:18321]
  L-isoleucine + 2-oxoglutarate = (S)-3-methyl-2-oxopentanoate + L-glutamate [RHEA:24801]
  L-valine + 2-oxoglutarate = 3-methyl-2-oxobutanoate + L-glutamate [RHEA:24813]
